Ascorbate and aldarate metabolism - Candidatus Koribacter versatilis
KEGG pathway aba00053
Organism: Candidatus Koribacter versatilis (Prokaryotes > Bacteria > Acidobacteriota > Korobacter)
The steps and any description are KEGG's general ones. This genome's genes are matched to them by orthology.
Class: Metabolism > Carbohydrate metabolism

[Reactions]
UDP-glucose => UDP-glucuronate. UDP-glucose + H2O + 2 NAD+ <=> UDP-glucuronate + 2 NADH + 2 H+ (R00286, EC 1.1.1.22). Catalysed by UDPglucose 6-dehydrogenase: Acid345_3497, Acid345_3806, Acid345_0302.
beta-D-Glucuronoside => D-Glucuronate. H2O + beta-D-Glucuronoside <=> D-Glucuronate + Alcohol (R01478, EC 3.2.1.31). Catalysed by beta-glucuronidase: Acid345_0579.
L-Gulonate <=> L-Gulono-1,4-lactone. L-Gulono-1,4-lactone + H2O <=> L-Gulonate (R02933, EC 3.1.1.17). Catalysed by gluconolactonase: Acid345_0646.
L-Xylulose 5-phosphate => L-Ribulose 5-phosphate. L-Ribulose 5-phosphate <=> L-Xylulose 5-phosphate (R03244, EC 5.1.3.22). Catalysed by L-ribulose-5-phosphate 3-epimerase: Acid345_2848.
L-Ribulose 5-phosphate <=> D-Xylulose 5-phosphate (R05850, EC 5.1.3.4). Catalysed by L-ribulose-5-phosphate 4-epimerase: Acid345_0325.
GDP-mannose <=> GDP-L-galactose (R00889, EC 5.1.3.18). Catalysed by GDP-D-mannose 3', 5'-epimerase: Acid345_0895.
D-Glucarate <=> 5-Dehydro-4-deoxy-D-glucarate. D-Glucarate <=> 5-Dehydro-4-deoxy-D-glucarate + H2O (R02752, EC 4.2.1.40). Catalysed by glucarate dehydratase: Acid345_0645.
D-Glucarate <=> 2-Dehydro-3-deoxy-D-glucarate. D-Glucarate <=> 2-Dehydro-3-deoxy-D-glucarate + H2O (R08056, EC 4.2.1.40). Catalysed by glucarate dehydratase: Acid345_0645.
GDP-mannose <=> GDP-L-gulose (R07672, EC 5.1.3.18). Catalysed by GDP-D-mannose 3', 5'-epimerase: Acid345_0895.
GDP-L-gulose <=> GDP-L-galactose (R07673, EC 5.1.3.-). Catalysed by GDP-D-mannose 3', 5'-epimerase: Acid345_0895.
